# Basal transcription factors - Pyrococcus abyssi
KEGG pathway pab03022
Organism: Pyrococcus abyssi (Prokaryotes > Archaea > Methanobacteriota > Pyrococcus)
Derived from the reference map by orthology, which does not show that the pathway is active here.
Class: Genetic Information Processing > Transcription

Genes:
* PAB1912: TATA box binding protein TFIIB-BBRE complex, chain B [K03124]
* PAB1726: TATA box binding protein TFIIB-BBRE complex, chain A [K03120]
* PAB0950: Probable archaeal transcription factor, related to transcription factor TFIIE, alpha subunit [K03136]
* PAB2385: ERCC2/XPD/rad3 DNA repair helicase, TFIIH helicase beta subunit homolog [K10844; EC 5.6.2.3]
